Pathway: D-Amino acid metabolism - Bacillus paramycoides JYZ-SD5
KEGG pathway bpay00470
Organism: Bacillus paramycoides JYZ-SD5 (Prokaryotes > Bacteria > Bacilli > Caryophanales)
The steps and any description are KEGG's general ones. This genome's genes are matched to them by orthology.
Only part of this genome's gene assignments is listed here.
Class: Metabolism > Metabolism of other amino acids

Reactions
D-Alanine => O-D-Alanyl-poly(ribitol phosphate). ATP + D-Alanine + Poly(ribitol phosphate) <=> AMP + Diphosphate + O-D-Alanyl-poly(ribitol phosphate) (R02718, EC 6.1.1.13). Catalysed by D-alanine--poly(phosphoribitol) ligase subunit 1: dltA (AAG068_06925); D-alanine--poly(phosphoribitol) ligase subunit 2: dltC (AAG068_06915).
LL-2,6-Diaminoheptanedioate <=> meso-2,6-Diaminoheptanedioate (R02735, EC 5.1.1.7). Catalysed by diaminopimelate epimerase: dapF (AAG068_24765).
